Organism: Evansella cellulosilytica DSM 2522. Proteins placed by automatic annotation (unreviewed entries).

Member: 3-hydroxyacyl-CoA dehydrogenase (EC 1.1.1.35). Genes: Bcell_3450 (E6TQR7)
  a (3S)-3-hydroxyacyl-CoA + NAD(+) = a 3-oxoacyl-CoA + NADH + H(+) [RHEA:22432]

Pathway: fatty acid beta-oxidation (lipid metabolism) in Evansella cellulosilytica DSM 2522.
